Pentose phosphate pathway - Glaesserella parasuis SH0165
KEGG pathway hap00030
Organism: Glaesserella parasuis SH0165 (Prokaryotes > Bacteria > other Gammaproteobacteria > Glaesserella)
The steps and any description are KEGG's general ones. This genome's genes are matched to them by orthology.
Class: Metabolism > Carbohydrate metabolism

The pentose phosphate pathway is a process of glucose turnover that produces NADPH as reducing equivalents and pentoses as essential parts of nucleotides. There are two different phases in the pathway. One is irreversible oxidative phase in which glucose-6P is converted to ribulose-5P by oxidative decarboxylation, and NADPH is generated. The other is reversible non-oxidative phase in which phosphorylated sugars are interconverted to generate xylulose-5P, ribulose-5P, and ribose-5P. Phosphoribosyl pyrophosphate (PRPP) formed from ribose-5P is an activated compound used in the biosynthesis of histidine and purine/pyrimidine nucleotides. This pathway map also shows the Entner-Doudoroff pathway where 6-P-gluconate is dehydrated and then cleaved into pyruvate and glyceraldehyde-3P.

Pentose phosphate pathway (Pentose phosphate cycle) (module M00004, complete in this genome):
1) beta-D-Glucose 6-phosphate => D-Glucono-1,5-lactone 6-phosphate. beta-D-Glucose 6-phosphate + NADP+ <=> D-Glucono-1,5-lactone 6-phosphate + NADPH + H+ (R02736, EC 1.1.1.363, 1.1.1.49). Catalysed by glucose-6-phosphate 1-dehydrogenase: zwf (HAPS_0838). Alternatively: beta-D-Glucose 6-phosphate + NAD+ <=> D-Glucono-1,5-lactone 6-phosphate + NADH + H+ (R10907, EC 1.1.1.363). Catalysed by glucose-6-phosphate 1-dehydrogenase: zwf.
2) D-Glucono-1,5-lactone 6-phosphate => 6-Phospho-D-gluconate. D-Glucono-1,5-lactone 6-phosphate + H2O <=> 6-Phospho-D-gluconate (R02035, EC 3.1.1.31). Catalysed by 6-phosphogluconolactonase: devB (HAPS_0837).
3) 6-Phospho-D-gluconate => D-Ribulose 5-phosphate. 6-Phospho-D-gluconate + NADP+ <=> D-Ribulose 5-phosphate + CO2 + NADPH + H+ (R01528, EC 1.1.1.44). Catalysed by 6-phosphogluconate dehydrogenase: gnd (HAPS_0833). Alternatively: 6-Phospho-D-gluconate + NAD+ <=> D-Ribulose 5-phosphate + CO2 + NADH + H+ (R10221, EC 1.1.1.343). Catalysed by 6-phosphogluconate dehydrogenase: gnd.
4) D-Ribulose 5-phosphate <=> D-Xylulose 5-phosphate (R01529, EC 5.1.3.1). Catalysed by ribulose-phosphate 3-epimerase: rpe (HAPS_1800).
5) From the product of step 3: D-Ribulose 5-phosphate <=> D-Ribose 5-phosphate. D-Ribose 5-phosphate <=> D-Ribulose 5-phosphate (R01056, EC 5.3.1.6). Catalysed by ribose 5-phosphate isomerase A: rpiA (HAPS_1044).
6) D-Ribose 5-phosphate + D-Xylulose 5-phosphate <=> Sedoheptulose 7-phosphate + D-Glyceraldehyde 3-phosphate. Sedoheptulose 7-phosphate + D-Glyceraldehyde 3-phosphate <=> D-Ribose 5-phosphate + D-Xylulose 5-phosphate (R01641, EC 2.2.1.1). Catalysed by transketolase: tktA (HAPS_0975).
7) Sedoheptulose 7-phosphate + D-Glyceraldehyde 3-phosphate <=> D-Erythrose 4-phosphate + D-Fructose 6-phosphate (R08575, EC 2.2.1.2). Catalysed by transaldolase: talB (HAPS_1036).
8) D-Erythrose 4-phosphate + D-Xylulose 5-phosphate <=> D-Fructose 6-phosphate + D-Glyceraldehyde 3-phosphate. D-Fructose 6-phosphate + D-Glyceraldehyde 3-phosphate <=> D-Erythrose 4-phosphate + D-Xylulose 5-phosphate (R01067, EC 2.2.1.1). Catalysed by transketolase: tktA.
9) D-Fructose 6-phosphate <=> alpha-D-Glucose 6-phosphate. alpha-D-Glucose 6-phosphate <=> D-Fructose 6-phosphate (R13199, EC 5.3.1.9). Catalysed by glucose-6-phosphate isomerase: pgi (HAPS_1175).
10) alpha-D-Glucose 6-phosphate <=> beta-D-Glucose 6-phosphate (R02739, EC 5.3.1.9). Catalysed by glucose-6-phosphate isomerase: pgi.

Formaldehyde assimilation, ribulose monophosphate pathway (module M00345, partly present):
1) D-Ribulose 5-phosphate + Formaldehyde <=> D-arabino-Hex-3-ulose 6-phosphate. Reaction R05338. No gene is listed for this step.
2) D-arabino-Hex-3-ulose 6-phosphate <=> D-Fructose 6-phosphate. Reaction R05339. No gene is listed for this step.
3) D-Fructose 6-phosphate => D-Fructose 1,6-bisphosphate. ATP + D-Fructose 6-phosphate <=> ADP + D-Fructose 1,6-bisphosphate (R00756, EC 2.7.1.11). Catalysed by 6-phosphofructokinase 1: pfkA (HAPS_2188).
4) D-Fructose 1,6-bisphosphate <=> D-Glyceraldehyde 3-phosphate. D-Fructose 1,6-bisphosphate <=> Glycerone phosphate + D-Glyceraldehyde 3-phosphate (R01068, EC 4.1.2.13). Catalysed by fructose-bisphosphate aldolase, class II: fba (HAPS_2132).

Further reactions:
* D-Ribose 5-phosphate <=> 5-Phospho-alpha-D-ribose 1-diphosphate. ATP + D-Ribose 5-phosphate <=> AMP + 5-Phospho-alpha-D-ribose 1-diphosphate (R01049, EC 2.7.6.1). Catalysed by ribose-phosphate pyrophosphokinase: prsA (HAPS_2039).
* D-Fructose 1,6-bisphosphate => D-Fructose 6-phosphate. D-Fructose 1,6-bisphosphate + H2O <=> D-Fructose 6-phosphate + Orthophosphate (R00762, EC 3.1.3.11). Catalysed by fructose-1,6-bisphosphatase II: glpX (HAPS_0273); fructose-1,6-bisphosphatase I: fbp (HAPS_1200).
* alpha-D-Glucose 6-phosphate <=> beta-D-Fructose 6-phosphate (R02740, EC 5.3.1.9). Catalysed by glucose-6-phosphate isomerase: pgi.
* D-Gluconic acid => 6-Phospho-D-gluconate. ATP + D-Gluconic acid <=> ADP + 6-Phospho-D-gluconate (R01737, EC 2.7.1.12). Catalysed by gluconokinase: gntK (HAPS_1788).
* D-Ribose <=> D-Ribose 5-phosphate. ATP + D-Ribose <=> ADP + D-Ribose 5-phosphate (R01051, EC 2.7.1.15). Catalysed by ribokinase: rbsK1 (HAPS_1633).
* 2-Deoxy-D-ribose 5-phosphate <=> D-Glyceraldehyde 3-phosphate. 2-Deoxy-D-ribose 5-phosphate <=> D-Glyceraldehyde 3-phosphate + Acetaldehyde (R01066, EC 4.1.2.4). Catalysed by deoxyribose-phosphate aldolase: deoC (HAPS_1221).
* Deoxyribose <=> 2-Deoxy-D-ribose 5-phosphate. 2-Deoxy-D-ribose 5-phosphate + ADP <=> Deoxyribose + ATP (R02750, EC 2.7.1.15). Catalysed by ribokinase: rbsK1.

Modules complete in this genome:
* Pentose phosphate pathway (Pentose phosphate cycle) (M00004)
* PRPP biosynthesis, ribose-5P => PRPP (M00005)
* Pentose phosphate pathway, oxidative phase, glucose-6P => ribulose-5P (M00006)
* Pentose phosphate pathway, non-oxidative phase, fructose-6P => ribose-5P (M00007)
